Organism: Flagellimonas lutaonensis. Proteins placed by automatic annotation (unreviewed entries).

Sub-pathway: glycine from L-serine
Step 1 of 1: glycine hydroxymethyltransferase (EC 2.1.2.1). Genes: glyA (VC82_3004, A0A0D5YXI1)
  (6R)-5,10-methylene-5,6,7,8-tetrahydrofolate + glycine + H2O = (6S)-5,6,7,8-tetrahydrofolate + L-serine [RHEA:15481]

Pathway: glycine biosynthesis (amino-acid biosynthesis) in Flagellimonas lutaonensis.
